Fructilactobacillus ixorae Ru20-1

Carbohydrate-active enzymes of this genome, by CAZy family (locus or protein name [GenBank protein]).
Taxonomy ID: 1750535
Lineage: cellular organisms; Bacteria; Bacillati; Bacillota; Bacilli; Lactobacillales; Lactobacillaceae; Fructilactobacillus
Glycoside Hydrolases (GH) in 9 proteins; GlycosylTransferases (GT) in 18 proteins; Carbohydrate-Binding Modules (CBM) in 3 proteins

GH25 (2): M8332_04910 [USS92952.1]; M8332_06960 [USS94021.1]
GH32 (1): M8332_00380 [USS93360.1]
GH70 (1): M8332_00450 [USS93373.1]
GH73 (3): M8332_05955 [USS93136.1]; M8332_01065 [USS93488.1]; M8332_05040 [USS92974.1]
GHnc (2): M8332_01115 [USS93498.1]; M8332_06900 [USS94009.1]
GT2 (3): M8332_00545 [USS93391.1]; M8332_04815 [USS92935.1]; M8332_00555 [USS93393.1]
GT4 (5): M8332_04760 [USS92924.1]; M8332_04755 [USS92923.1]; M8332_00550 [USS93392.1]; M8332_06290 [USS93201.1]; M8332_02105 [USS93665.1]
GT8 (1): M8332_00390 [USS93362.1]
GT28 (1): M8332_04520 (MurG) [USS92902.1]
GT51 (2): M8332_03465 [USS92707.1]; M8332_02955 [USS93917.1]
GT101 (1): M8332_00530 [USS93388.1]
GT111 (1): M8332_00540 [USS93390.1]
GT113 (1): M8332_00560 [USS93394.1]
GT119 (2): M8332_02470 [USS93732.1]; M8332_04380 [USS92874.1]
GT125 (1): M8332_00515 [USS93385.1]
CBM50 (3): M8332_03710 [USS92750.1]; M8332_05935 [USS93132.1]; M8332_00355 [USS93355.1]